Ascorbate and aldarate metabolism - Urechidicola croceus
KEGG pathway lul00053
Organism: Urechidicola croceus (Prokaryotes > Bacteria > Bacteroidota > Urechidicola)
Projected from a reference pathway through KEGG orthologs, so not all of it need apply to this organism.
Only part of this genome's gene assignments is listed here.
Class: Metabolism > Carbohydrate metabolism

## UDP-GlcA/GalA biosynthesis, UDP-Glc => UDP-GlcA => UDP-GalA (module M00999, complete in this genome)
1. UDP-glucose => UDP-glucuronate. UDP-glucose + H2O + 2 NAD+ <=> UDP-glucuronate + 2 NADH + 2 H+ (R00286, EC 1.1.1.22). Catalysed by UDPglucose 6-dehydrogenase: LPB138_05175.
2. UDP-glucuronate <=> UDP-D-galacturonate (R01385, EC 5.1.3.6). Catalysed by UDP-glucuronate 4-epimerase: LPB138_01830.

## Further reactions
beta-D-Glucuronoside => D-Glucuronate. H2O + beta-D-Glucuronoside <=> D-Glucuronate + Alcohol (R01478, EC 3.2.1.31). Catalysed by beta-glucuronidase: LPB138_01735.
L-Gulonate <=> L-Gulono-1,4-lactone. L-Gulono-1,4-lactone + H2O <=> L-Gulonate (R02933, EC 3.1.1.17). Catalysed by gluconolactonase: LPB138_02570.
D-Glucuronolactone <=> D-Glucarate. D-Glucuronolactone + NAD+ + 2 H2O <=> D-Glucarate + NADH + H+ (R02957, EC 1.2.1.3). Catalysed by aldehyde dehydrogenase (NAD+): LPB138_01725.
2,5-Dioxopentanoate <=> 2-Oxoglutarate. 2,5-Dioxopentanoate + NADP+ + H2O <=> 2-Oxoglutarate + NADPH + H+ (R00264, EC 1.2.1.3). Catalysed by aldehyde dehydrogenase (NAD+): LPB138_01725.

## Modules complete in this genome
UDP-GlcA/GalA biosynthesis, UDP-Glc => UDP-GlcA => UDP-GalA (M00999)
